TOLLIP: predicted functional interactions
Reactome functional interaction network. Organism: Homo sapiens.

TOLLIP has a predicted functional interaction (classifier score) with HSPA8 (0.89), IFITM1 (0.89), ITCH (0.94), MAP1LC3A (0.89), NEDD4L (0.89), TOM1 (0.97), TOM1L1 (0.89), TOM1L2 (0.94), UBQLN2 (0.92), VPS35 (0.89), ZFYVE16 (0.89).